Pathway: Nicotinate and nicotinamide metabolism - Nanorana parkeri (Xizang Plateau frog)
KEGG pathway npr00760
Organism: Nanorana parkeri (Xizang Plateau frog) (Eukaryotes > Animals > Amphibians > Anura)
Genes are placed on KEGG's reference pathway by orthology. The organism may not use every step.
Class: Metabolism > Metabolism of cofactors and vitamins

NAD biosynthesis, aspartate => quinolinate => NAD (module M00115, partly present):
(1) L-Aspartate => Iminoaspartate. L-Aspartate + NAD+ <=> Iminoaspartate + NADH + H+ (R07410, EC 1.4.1.21). Catalysed by aspartate dehydrogenase: ASPDH (108794232). Alternatively: L-Aspartate + NADP+ <=> Iminoaspartate + NADPH + H+ (R07407, EC 1.4.1.21). Catalysed by aspartate dehydrogenase: ASPDH.
(2) Iminoaspartate => Quinolinate. Reaction R04292. No gene is listed for this step.
(3) Quinolinate => Nicotinate D-ribonucleotide. Reaction R03348. No gene is listed for this step.
(4) Nicotinate D-ribonucleotide <=> Deamino-NAD+. ATP + Nicotinate D-ribonucleotide <=> Diphosphate + Deamino-NAD+ (R03005, EC 2.7.7.1, 2.7.7.18). Catalysed by nicotinamide mononucleotide adenylyltransferase: NMNAT2 (108803345), NMNAT1 (108804925).
(5) Deamino-NAD+ => NAD+. ATP + Deamino-NAD+ + L-Glutamine + H2O <=> AMP + Diphosphate + NAD+ + L-Glutamate (R00257, EC 6.3.5.1). Catalysed by NAD+ synthase (glutamine-hydrolysing): NADSYN1 (108785447).

Further reactions:
- Nicotinate D-ribonucleotide <=> Nicotinate. Nicotinate D-ribonucleotide + Diphosphate + ADP + Orthophosphate <=> Nicotinate + 5-Phospho-alpha-D-ribose 1-diphosphate + ATP + H2O + H+ (R01724, EC 6.3.4.21). Catalysed by nicotinate phosphoribosyltransferase: NAPRT (108800381).
- Nicotinate D-ribonucleotide => Nicotinate D-ribonucleoside. Nicotinate D-ribonucleotide + H2O <=> Nicotinate D-ribonucleoside + Orthophosphate (R03346, EC 3.1.3.5). Catalysed by 5'-nucleotidase: NT5C2 (108784577), 108785585, 108788735, 108789789, NT5C1A (108796251), 108800641; 5'-nucleotidase: NT5E (108795827).
- Nicotinate D-ribonucleoside <=> Nicotinate. Nicotinate D-ribonucleoside + Orthophosphate <=> Nicotinate + alpha-D-Ribose 1-phosphate + H+ (R02295, EC 2.4.2.1). Catalysed by purine-nucleoside phosphorylase: 108787008, PNP (108788444).
- Nicotinate D-ribonucleoside => Nicotinate D-ribonucleotide. Nicotinate D-ribonucleotide + ADP <=> Nicotinate D-ribonucleoside + ATP (R03347, EC 2.7.1.173). Catalysed by nicotinamide/nicotinate riboside kinase: NMRK2 (108791658), NMRK1 (108795303), 108796991.
- Deamino-NAD+ => Nicotinate D-ribonucleotide. Deamino-NAD+ + H2O <=> AMP + Nicotinate D-ribonucleotide (R03004, EC 3.6.1.22, 3.6.1.9). Catalysed by ectonucleotide pyrophosphatase/phosphodiesterase family member 1/3: ENPP1 (108796226), ENPP3 (108796231); NAD+ diphosphatase: NUDT12 (108797620), NUDT13 (108799538).
- NAD+ => Nicotinamide. NAD+ + H2O <=> Nicotinamide + ADP-ribose (R00102, EC 3.2.2.6). Catalysed by ADP-ribosyl cyclase 1: 108799313; ADP-ribosyl cyclase 2: BST1 (108799310); NAD(+) hydrolase SARM1: SARM1 (108787552).
- Nicotinamide => 1-Methylnicotinamide. S-Adenosyl-L-methionine + Nicotinamide + H+ <=> S-Adenosyl-L-homocysteine + 1-Methylnicotinamide (R01269, EC 2.1.1.1). Catalysed by nicotinamide N-methyltransferase: 108799095, 108799723, 108799724, 108799725, 108799727, 108799732, 108799733, 108799951, 108800654, 108802770, 108802771, 108802772, 108802901, 108802902, 108802903, 108802904, 108802907, 108802908, 108802909, 108803162, 108803164, 108803256, 108803259.
- 1-Methylnicotinamide => N1-Methyl-4-pyridone-5-carboxamide. 1-Methylnicotinamide + Oxygen + H2O <=> N1-Methyl-4-pyridone-5-carboxamide + Hydrogen peroxide + H+ (R04085, EC 1.2.3.1). Catalysed by aldehyde oxidase: 108797592, 108799583.
- 1-Methylnicotinamide => N1-Methyl-2-pyridone-5-carboxamide. 1-Methylnicotinamide + Oxygen + H2O <=> N1-Methyl-2-pyridone-5-carboxamide + Hydrogen peroxide + H+ (R08408, EC 1.2.3.1). Catalysed by aldehyde oxidase: 108797592, 108799583.
- NAD+ => Nicotinamide D-ribonucleotide. NAD+ + H2O <=> AMP + Nicotinamide D-ribonucleotide (R00103, EC 3.6.1.22, 3.6.1.9). Catalysed by ectonucleotide pyrophosphatase/phosphodiesterase family member 1/3: ENPP1, ENPP3; NAD+ diphosphatase: NUDT12, NUDT13.
- Nicotinamide D-ribonucleotide <=> NAD+. ATP + Nicotinamide D-ribonucleotide <=> Diphosphate + NAD+ (R00137, EC 2.7.7.1, 2.7.7.18). Catalysed by nicotinamide mononucleotide adenylyltransferase: NMNAT2, NMNAT1.
- NAD+ => NADP+. ATP + NAD+ <=> ADP + NADP+ (R00104, EC 2.7.1.23). Catalysed by NAD+ kinase: NADK (108784321), NADK2 (108796747).
- NADP+ => Nicotinamide. NADP+ + Nicotinate <=> Nicotinamide + Nicotinic acid adenine dinucleotide phosphate (R00119, EC 2.4.99.20). Catalysed by ADP-ribosyl cyclase 1: 108799313; ADP-ribosyl cyclase 2: BST1.
- NAD+ => Nicotinamide. NAD+ + Histone N6-acetyl-L-lysine + H2O <=> Nicotinamide + Histone-L-lysine + O-Acetyl-ADP-ribose + H+ (R10633, EC 2.3.1.286). Catalysed by NAD-dependent protein deacetylase sirtuin 1: SIRT1 (108801625); NAD-dependent protein deacetylase sirtuin 2: SIRT2 (108787683); NAD-dependent protein deacetylase/lipoamidase sirtuin 4: SIRT4 (108800096); NAD-dependent protein deacetylase sirtuin 5: SIRT5 (108792801); NAD-dependent protein deacetylase sirtuin 6: SIRT6 (108801678); NAD-dependent protein deacetylase sirtuin 7: SIRT7 (108784742).
- NAD+ => Nicotinamide. NAD+ + Protein N6-acetyl-L-lysine + H2O <=> Nicotinamide + Protein lysine + O-Acetyl-ADP-ribose + H+ (R10634, EC 2.3.1.286). Catalysed by NAD-dependent protein deacetylase sirtuin 1: SIRT1; NAD-dependent protein deacetylase sirtuin 2: SIRT2; NAD-dependent protein deacetylase/lipoamidase sirtuin 4: SIRT4; NAD-dependent protein deacetylase sirtuin 5: SIRT5; NAD-dependent protein deacetylase sirtuin 6: SIRT6; NAD-dependent protein deacetylase sirtuin 7: SIRT7.
- NAD+ <=> NADP+. NADPH + NAD+ + H+ <=> NADP+ + NADH + H+ (R13176, EC 7.1.1.1). Catalysed by proton-translocating NAD(P)+ transhydrogenase: NNT (108791754).
- Nicotinamide D-ribonucleotide <=> Nicotinamide. Nicotinamide D-ribonucleotide + Diphosphate <=> Nicotinamide + 5-Phospho-alpha-D-ribose 1-diphosphate (R01271, EC 2.4.2.12). Catalysed by nicotinamide phosphoribosyltransferase: NAMPT (108797062).
- Nicotinamide D-ribonucleotide => Nicotinamide-beta-riboside. Nicotinamide D-ribonucleotide + H2O <=> Nicotinamide-beta-riboside + Orthophosphate (R02323, EC 3.1.3.5). Catalysed by 5'-nucleotidase: NT5C2, 108785585, 108788735, 108789789, NT5C1A, 108800641; 5'-nucleotidase: NT5E.
- Nicotinamide-beta-riboside <=> Nicotinamide. Nicotinamide-beta-riboside + Orthophosphate <=> Nicotinamide + alpha-D-Ribose 1-phosphate (R02294, EC 2.4.2.1). Catalysed by purine-nucleoside phosphorylase: 108787008, PNP.
- Nicotinamide-beta-riboside => Nicotinamide D-ribonucleotide. ATP + Nicotinamide-beta-riboside <=> ADP + Nicotinamide D-ribonucleotide (R02324, EC 2.7.1.22). Catalysed by nicotinamide/nicotinate riboside kinase: NMRK2, NMRK1, 108796991.
